Coenzyme metabolism > iron-sulfur cluster assembly machinery > plastidial SUF system > assembly phase > SUF-BCD scaffold complex > component SUF-D
Oryza alta, MapMan bin assignment (PLAZA 5.0)

Identifier: 7.11.1.1.1.3
Parent bin: Coenzyme metabolism > iron-sulfur cluster assembly machinery > plastidial SUF system > assembly phase > SUF-BCD scaffold complex

Genes assigned to this bin (2):
- GWHGAZTO041431
- GWHGAZTO053093
